L-histidine biosynthesis in Xenorhabdus cabanillasii

Class: Amino-acid biosynthesis. Proteins placed by automatic annotation (unreviewed entries).

Sub-pathway: L-histidine from 5-phospho-alpha-D-ribose 1-diphosphate
Step 1 of 9: ATP phosphoribosyltransferase (EC 2.4.2.17). Genes: hisG (BDD26_3753, A0A3D9UHH6)
  1-(5-phospho-beta-D-ribosyl)-ATP + diphosphate = 5-phospho-alpha-D-ribose 1-diphosphate + ATP [RHEA:18473]
Step 3 of 9: phosphoribosyl-AMP cyclohydrolase (EC 3.5.4.19); phosphoribosyl-ATP diphosphatase (EC 3.6.1.31). Genes: hisI (BDD26_3760, A0A3D9UHM2)
  1-(5-phospho-beta-D-ribosyl)-5'-AMP + H2O = 1-(5-phospho-beta-D-ribosyl)-5-[(5-phospho-beta-D-ribosylamino)methylideneamino]imidazole-4-carboxamide [RHEA:20049]
  1-(5-phospho-beta-D-ribosyl)-ATP + H2O = 1-(5-phospho-beta-D-ribosyl)-5'-AMP + diphosphate + H(+) [RHEA:22828]
Step 4 of 9: 1-(5-phosphoribosyl)-5-[(5-phosphoribosylamino)methylideneamino]imidazole-4-carboxamide isomerase (EC 5.3.1.16). Genes: hisA (BDD26_3758, A0A3D9US39)
  1-(5-phospho-beta-D-ribosyl)-5-[(5-phospho-beta-D-ribosylamino)methylideneamino]imidazole-4-carboxamide = 5-[(5-phospho-1-deoxy-D-ribulos-1-ylimino)methylamino]-1-(5-phospho-beta-D-ribosyl)imidazole-4-carboxamide [RHEA:15469]
Step 5 of 9: imidazole glycerol-phosphate synthase (EC 4.3.2.10). Genes: hisF (BDD26_3759, A0A3D9UQ61)
  5-[(5-phospho-1-deoxy-D-ribulos-1-ylimino)methylamino]-1-(5-phospho-beta-D-ribosyl)imidazole-4-carboxamide + L-glutamine = D-erythro-1-(imidazol-4-yl)glycerol 3-phosphate + 5-amino-1-(5-phospho-beta-D-ribosyl)imidazole-4-carboxamide + L-glutamate + H(+) [RHEA:24793]
Step 5 of 9: imidazole glycerol-phosphate synthase (EC 4.3.2.10); glutaminase (EC 3.5.1.2). Genes: hisH (BDD26_3757, A0A3D9UK40)
  5-[(5-phospho-1-deoxy-D-ribulos-1-ylimino)methylamino]-1-(5-phospho-beta-D-ribosyl)imidazole-4-carboxamide + L-glutamine = D-erythro-1-(imidazol-4-yl)glycerol 3-phosphate + 5-amino-1-(5-phospho-beta-D-ribosyl)imidazole-4-carboxamide + L-glutamate + H(+) [RHEA:24793]
  L-glutamine + H2O = L-glutamate + NH4(+) [RHEA:15889]
Step 6 of 9: imidazoleglycerol-phosphate dehydratase (EC 4.2.1.19); histidinol-phosphatase (EC 3.1.3.15). Genes: hisB (BDD26_3756, A0A3D9UH72)
  D-erythro-1-(imidazol-4-yl)glycerol 3-phosphate = 3-(imidazol-4-yl)-2-oxopropyl phosphate + H2O [RHEA:11040]
  L-histidinol phosphate + H2O = L-histidinol + phosphate [RHEA:14465]
Step 7 of 9: histidinol-phosphate transaminase (EC 2.6.1.9). Genes: hisC (BDD26_3755, A0A3D9UVJ4)
  L-histidinol phosphate + 2-oxoglutarate = 3-(imidazol-4-yl)-2-oxopropyl phosphate + L-glutamate [RHEA:23744]
Step 9 of 9: histidinol dehydrogenase (EC 1.1.1.23). Genes: hisD (BDD26_3754, A0A3D9ULF0)
  L-histidinol + 2 NAD(+) + H2O = L-histidine + 2 NADH + 3 H(+) [RHEA:20641]
